Coenzyme metabolism > FMN/FAD biosynthesis > riboflavin kinase
Lonicera japonica, MapMan bin assignment (PLAZA 5.0)

Identifier: 7.10.9
Parent bin: Coenzyme metabolism > FMN/FAD biosynthesis

Genes assigned to this bin (1):
- Lj1C1213G3
